# Pseudomonas fluorescens NCIMB 11764

Carbohydrate-active enzymes of this genome, by CAZy family (locus or protein name [GenBank protein]).
Taxonomy ID: 1221522
Lineage: cellular organisms; Bacteria; Pseudomonadati; Pseudomonadota; Gammaproteobacteria; Pseudomonadales; Pseudomonadaceae; Pseudomonas; Pseudomonas fluorescens group; Pseudomonas fluorescens
Glycoside Hydrolases (GH) in 34 proteins; GlycosylTransferases (GT) in 43 proteins; Polysaccharide Lyases (PL) in 4 proteins; Carbohydrate Esterases (CE) in 4 proteins; Auxiliary Activitys (AA) in 1 proteins; Carbohydrate-Binding Modules (CBM) in 10 proteins

GH3
  B723_12215 [AKV07133.1]
  B723_15465 [AKV07745.1]
GH13
  B723_18575 [AKV08299.1]
  B723_22655 [AKV09033.1]
  B723_22635 (fragment) [AKV09030.1]
  B723_10835 [AKV06867.1]
  B723_22650 [AKV09032.1]
  B723_22570 [AKV09019.1]
GH15
  B723_27380 [AKV09922.1]
GH17
  B723_14125 [AKV07496.1]
GH17+GT2
  B723_11285 [AKV06954.1]
GH19
  B723_19640 [AKV08487.1]
  B723_11640 [AKV07023.1]
GH23
  B723_30915 [AKV10576.1]
  B723_15400 [AKV07732.1]
  B723_26420 [AKV09737.1]
  B723_17565 [AKV08115.1]
GH23+CBM50+CBM50
  B723_23025 [AKV09104.1]
GH33
  B723_21280 [AKV08782.1]
GH50
  B723_11925 [AKV07076.1]
GH73
  B723_13700 [AKV07412.1]
GH77
  B723_22565 [AKV09018.1]
GH102
  B723_02735 [AKV05356.1]
GH103
  B723_01270 [AKV05082.1]
  B723_01235 [AKV05075.1]
GH148
  B723_18130 [AKV08217.1]
GH166+CE21
  B723_09115 [AKV06550.1]
GH186
  B723_07330 [AKV06212.1]
  B723_11040 (MdoD) [AKV06905.1]
GHnc
  B723_28790 [AKV10181.1]
  B723_01265 [AKV05081.1]
GT2
  B723_10230 [AKV06760.1]
  B723_13755 [AKV07423.1]
  B723_18155 [AKV08222.1]
  B723_22600 [AKV09025.1]
  B723_14555 [AKV10853.1]
  B723_23970 [AKV09283.1]
  B723_18165 [AKV08223.1]
  B723_07925 [AKV06324.1]
  B723_22345 [AKV08974.1]
  B723_18180 [AKV08225.1]
  B723_30815 [AKV10561.1]
  B723_15490 [AKV07750.1]
  B723_07335 [AKV06213.1]
  B723_07680 [AKV06277.1]
GT2+GT2
  B723_13715 [AKV07415.1]
GT4
  B723_07900 [AKV06319.1]
  B723_18175 [AKV08224.1]
  B723_14505 [AKV10851.1]
  B723_09895 [AKV06696.1]
  B723_07865 [AKV06313.1]
  B723_09140 [AKV06555.1]
  B723_30195 [AKV10992.1]
  B723_07920 [AKV06323.1]
GT5
  B723_22555 [AKV09016.1]
GT9
  B723_07860 [AKV06312.1]
  B723_07855 [AKV06311.1]
GT11
  B723_14565 [AKV07576.1]
GT19
  B723_11405 [AKV06978.1]
GT26
  B723_18185 [AKV08226.1]
GT28
  B723_31230 (MurG) [AKV10637.1]
GT30
  B723_07985 [AKV06336.1]
GT35
  B723_19940 [AKV08535.1]
  B723_07210 [AKV06190.1]
GT51
  B723_07470 [AKV10805.1]
  B723_03035 (MtgA) [AKV05413.1]
  B723_00065 [AKV04864.1]
GT83
  B723_22360 [AKV08977.1]
GT104
  B723_26320 [AKV09717.1]
GT119
  B723_31235 [AKV10638.1]
  B723_01275 [AKV05083.1]
GT121
  B723_07930 [AKV06325.1]
GTnc
  B723_20870 [AKV08708.1]
PL5
  B723_10200 (AlgL) [AKV06755.1]
  B723_24000 (AlgL) [AKV09289.1]
PL7
  B723_26125 [AKV09682.1]
  B723_02675 [AKV05344.1]
CE4
  B723_26165 [AKV09690.1]
CE9
  B723_10910 [AKV06880.1]
CE11
  B723_31200 [AKV10631.1]
AA10+CBM73
  B723_07530 [AKV06250.1]
CBM48+GH13
  B723_22580 [AKV09021.1]
  B723_22645 [AKV09031.1]
  B723_22560 [AKV09017.1]
CBM50
  B723_11490 [AKV06995.1]
  B723_20805 [AKV08695.1]
  B723_08130 [AKV06363.1]
  B723_06470 [AKV06058.1]
  B723_05340 [AKV05849.1]